Organism: Pseudoclavibacter endophyticus. Proteins placed by automatic annotation (unreviewed entries).

Member: UDP-N-acetylglucosamine diphosphorylase (EC 2.7.7.23); glucosamine-1-phosphate N-acetyltransferase (EC 2.3.1.157). Genes: glmU (F8O04_04910, A0A6H9WKC6)
  N-acetyl-alpha-D-glucosamine 1-phosphate + UTP + H(+) = UDP-N-acetyl-alpha-D-glucosamine + diphosphate [RHEA:13509]
  alpha-D-glucosamine 1-phosphate + acetyl-CoA = N-acetyl-alpha-D-glucosamine 1-phosphate + CoA + H(+) [RHEA:13725]

Pathway: LPS lipid A biosynthesis (bacterial outer membrane biogenesis) in Pseudoclavibacter endophyticus.
